Alpha-ribazole biosynthesis in Clostridium vincentii

Class: Nucleoside biosynthesis. Proteins placed by automatic annotation (unreviewed entries).

Sub-pathway: alpha-ribazole from 5,6-dimethylbenzimidazole
Step 1 of 2: nicotinate-nucleotide--dimethylbenzimidazole phosphoribosyltransferase (EC 2.4.2.21). Genes: cobT (CLVI_23500, A0A2T0BCQ5)
  5,6-dimethylbenzimidazole + nicotinate beta-D-ribonucleotide = alpha-ribazole 5'-phosphate + nicotinate + H(+) [RHEA:11196]
